One subsystem of AGORA2 Clostridium tertium Gcol A43 Gcol A43 1, a genome-scale metabolic model of Clostridium tertium Gcol A43 Gcol A43 1, version 2.01: 14 reactions and 14 genes.

- S-Adenosyl-L-homocysteine + H2O <-> Adenosine + L-homocysteine in the cytosol. Adenosylhomocysteinase (EC 3.3.1.1), encoded by DR029_RS12140.
- O-Acetyl-L-homoserine + Reduced thioredoxin + thiosulfate(2-) <-> Acetate + H+ + L-homocysteine + Sulfite + Oxidized thioredoxin in the cytosol. O-Acetyl-L-homoserine acetate-lyase (EC 2.5.1.49), encoded by DR029_RS14480.
- O-Acetyl-L-serine + Reduced thioredoxin + thiosulfate(2-) <-> Acetate + L-cysteine + H+ + Sulfite + Oxidized thioredoxin in the cytosol. cysteine synthase (Thiosulfate) (EC 2.5.1.47), encoded by DR029_RS10140 or DR029_RS01460.
- L-Methionine Sulfoxide + Reduced thioredoxin <-> H2O + L-methionine + Oxidized thioredoxin in the cytosol. L-methionine-S-oxide reductase, reversible (EC 1.8.4.13, 1.8.4.14), encoded by DR029_RS11335.
- ATP + H2O + L-methionine -> S-Adenosyl-L-methionine + phosphate + Diphosphate in the cytosol. Methionine Adenosyltransferase (EC 2.5.1.6), encoded by DR029_RS14955.
- 5-Methyltetrahydrofolate + L-homocysteine <-> H+ + L-methionine + 5,6,7,8-Tetrahydrofolate in the cytosol. 5-MethyltetrahydrofolateL-homocysteine S-methyltransferase (EC 2.1.1.13), encoded by DR029_RS16150.
- S-Adenosyl-L-homocysteine + H2O <-> Adenine + S-Ribosyl-L-homocysteine in the cytosol. S-adenosylhomocysteine nucleosidase reversible (EC 3.2.2.9), encoded by (DR029_RS02900 or DR029_RS11370) and (DR029_RS11370 or DR029_RS02900).
- S-Ribosyl-L-homocysteine -> 4,5-dihydroxy-2,3-pentanedione + L-homocysteine in the cytosol. S-ribosylhomocysteine cleavage enzyme (EC 4.4.1.21), encoded by DR029_RS06535.
- O-Acetyl-L-homoserine + Hydrogen sulfide -> Acetate + H+ + L-homocysteine in the cytosol. O-acetylhomoserine (thiol)-lyase (EC 2.5.1.49), encoded by DR029_RS14480.
- L-homoserine + Succinyl-CoA -> CoA + O-Succinyl-L-homoserine in the cytosol. homoserine O-succinyltransferase (EC 2.3.1.46), encoded by DR029_RS15735.
- Hydrogen sulfide + O-Succinyl-L-homoserine -> H+ + L-homocysteine + Succinate in the cytosol. O-succinylhomoserine lyase (H2S), irreversible (EC 4.2.99.9), encoded by DR029_RS14480.
- Acetyl-CoA + L-serine -> O-Acetyl-L-serine + CoA in the cytosol. Serine acetyltransferase (EC 2.3.1.30), encoded by DR029_RS10145.
- O-Acetyl-L-serine + Hydrogen sulfide -> Acetate + L-cysteine + H+ in the cytosol. cysteine synthase (EC 2.5.1.47), encoded by DR029_RS01460 or DR029_RS10140.
- L-serine -> Ammonium + Pyruvate in the cytosol. L-Serine Ammonia-Lyase Ec:4.3.1.17, encoded by DR029_RS12195 and DR029_RS12200.

Genes: DR029_RS12140, DR029_RS02900, DR029_RS11370, DR029_RS14480, DR029_RS01460, DR029_RS10140, DR029_RS15735, DR029_RS14955, DR029_RS11335, DR029_RS16150, DR029_RS06535, DR029_RS10145, DR029_RS12195, DR029_RS12200

Subsystem: Methionine and cysteine metabolism